A KEGG organism pathway
Organism: Ensifer sp. PDNC004 (Prokaryotes > Bacteria > Alphaproteobacteria > Ensifer)
Derived from the reference map by orthology, which does not show that the pathway is active here.

Reaction sequence 1
Step 1: Acetyl-CoA + Oxaloacetate <=> Citrate. Citrate + CoA <=> Acetyl-CoA + H2O + Oxaloacetate (R00351, EC 2.3.3.1). Catalysed by citrate synthase: JVX98_05295, JVX98_05300, gltA (JVX98_14215).
Step 2: Citrate <=> Isocitrate. Citrate <=> cis-Aconitate + H2O (R01325, EC 4.2.1.3). Catalysed by aconitate hydratase A / 2-methylisocitrate dehydratase: acnA (JVX98_23115). Then: Isocitrate <=> cis-Aconitate + H2O (R01900, EC 4.2.1.3). Catalysed by aconitate hydratase A / 2-methylisocitrate dehydratase: acnA. Alternatively: Citrate <=> Isocitrate (R01324, EC 4.2.1.3). Catalysed by aconitate hydratase A / 2-methylisocitrate dehydratase: acnA.
Step 3: Isocitrate => 2-Oxoglutarate. Isocitrate + NADP+ <=> Oxalosuccinate + NADPH + H+ (R01899, EC 1.1.1.42). Catalysed by isocitrate dehydrogenase: JVX98_12025. Then: Oxalosuccinate <=> 2-Oxoglutarate + CO2 (R00268, EC 1.1.1.42). Catalysed by isocitrate dehydrogenase: JVX98_12025. Alternatively: Isocitrate + NADP+ <=> 2-Oxoglutarate + CO2 + NADPH + H+ (R00267, EC 1.1.1.42). Catalysed by isocitrate dehydrogenase: JVX98_12025.
Step 4: 2-Oxoglutarate + Enzyme N6-(lipoyl)lysine => [Dihydrolipoyllysine-residue succinyltransferase] S-succinyldihydrolipoyllysine. 2-Oxoglutarate + Thiamin diphosphate <=> 3-Carboxy-1-hydroxypropyl-ThPP + CO2 (R00621, EC 1.2.4.2). Catalysed by 2-oxoglutarate dehydrogenase E1 component: JVX98_23755. Then: 3-Carboxy-1-hydroxypropyl-ThPP + Enzyme N6-(lipoyl)lysine <=> [Dihydrolipoyllysine-residue succinyltransferase] S-succinyldihydrolipoyllysine + Thiamin diphosphate (R03316, EC 1.2.4.2). Catalysed by 2-oxoglutarate dehydrogenase E1 component: JVX98_23755. Alternatively: 2-Oxoglutarate + Enzyme N6-(lipoyl)lysine <=> [Dihydrolipoyllysine-residue succinyltransferase] S-succinyldihydrolipoyllysine + CO2 (R01700, EC 1.2.4.2). Catalysed by 2-oxoglutarate dehydrogenase E1 component: JVX98_23755.
Step 5: [Dihydrolipoyllysine-residue succinyltransferase] S-succinyldihydrolipoyllysine <=> Succinyl-CoA + Enzyme N6-(dihydrolipoyl)lysine. Succinyl-CoA + Enzyme N6-(dihydrolipoyl)lysine <=> CoA + [Dihydrolipoyllysine-residue succinyltransferase] S-succinyldihydrolipoyllysine (R02570, EC 2.3.1.61). Catalysed by 2-oxoglutarate dehydrogenase E2 component (dihydrolipoamide succinyltransferase): odhB (JVX98_23760).
Step 6: Enzyme N6-(dihydrolipoyl)lysine <=> Enzyme N6-(lipoyl)lysine. Enzyme N6-(dihydrolipoyl)lysine + NAD+ <=> Enzyme N6-(lipoyl)lysine + NADH + H+ (R07618, EC 1.8.1.4). Catalysed by dihydrolipoyl dehydrogenase: lpdA (JVX98_14535), JVX98_23790, lpdA (JVX98_24415).
Step 7: Succinyl-CoA <=> Succinate. ATP + Succinate + CoA <=> ADP + Orthophosphate + Succinyl-CoA (R00405, EC 6.2.1.5). Catalysed by succinyl-CoA synthetase alpha subunit: sucD (JVX98_23750); succinyl-CoA synthetase beta subunit: sucC (JVX98_23745). Alternatively: Succinyl-CoA + Acetate <=> Acetyl-CoA + Succinate (R10343, EC 2.8.3.18). Catalysed by succinyl-CoA:acetate CoA-transferase: JVX98_14420.
Step 8: Succinate <=> Fumarate. Quinone + Succinate <=> Hydroquinone + Fumarate (R02164, EC 1.3.5.1). Catalysed by succinate dehydrogenase flavoprotein subunit: JVX98_23720; succinate dehydrogenase iron-sulfur subunit: JVX98_23725; succinate dehydrogenase cytochrome b subunit: sdhC (JVX98_23710); succinate dehydrogenase membrane anchor subunit: sdhD (JVX98_23715).
Step 9: Fumarate <=> (S)-Malate. (S)-Malate <=> Fumarate + H2O (R01082, EC 4.2.1.2). Catalysed by fumarate hydratase, class II: fumC (JVX98_11675).
Step 10: (S)-Malate <=> Oxaloacetate. (S)-Malate + NAD+ <=> Oxaloacetate + NADH + H+ (R00342, EC 1.1.1.37). Catalysed by malate dehydrogenase: mdh (JVX98_23740).

Reaction sequence 2
Step 1: Pyruvate + Thiamin diphosphate => 2-(alpha-Hydroxyethyl)thiamine diphosphate. Pyruvate + Thiamin diphosphate <=> 2-(alpha-Hydroxyethyl)thiamine diphosphate + CO2 (R00014, EC 1.2.4.1). Catalysed by pyruvate dehydrogenase E1 component subunit alpha: pdhA (JVX98_14560); pyruvate dehydrogenase E1 component subunit beta: JVX98_14555.
Step 2: 2-(alpha-Hydroxyethyl)thiamine diphosphate + Enzyme N6-(lipoyl)lysine <=> [Dihydrolipoyllysine-residue acetyltransferase] S-acetyldihydrolipoyllysine + Thiamin diphosphate (R03270, EC 1.2.4.1). Catalysed by pyruvate dehydrogenase E1 component subunit alpha: pdhA; pyruvate dehydrogenase E1 component subunit beta: JVX98_14555.
Step 3: [Dihydrolipoyllysine-residue acetyltransferase] S-acetyldihydrolipoyllysine <=> Acetyl-CoA + Enzyme N6-(dihydrolipoyl)lysine. Acetyl-CoA + Enzyme N6-(dihydrolipoyl)lysine <=> CoA + [Dihydrolipoyllysine-residue acetyltransferase] S-acetyldihydrolipoyllysine (R02569, EC 2.3.1.12). Catalysed by pyruvate dehydrogenase E2 component (dihydrolipoyllysine-residue acetyltransferase): JVX98_14550.
  Alternative to steps 1-3: Pyruvate => Acetyl-CoA. Pyruvate + CoA + NAD+ <=> Acetyl-CoA + CO2 + NADH + H+ (R00209, EC 1.2.1.104). Catalysed by pyruvate dehydrogenase E1 component subunit alpha: pdhA; pyruvate dehydrogenase E1 component subunit beta: JVX98_14555; dihydrolipoyl dehydrogenase: lpdA, JVX98_23790; pyruvate dehydrogenase E2 component (dihydrolipoyllysine-residue acetyltransferase): JVX98_14550.
Step 4: Enzyme N6-(dihydrolipoyl)lysine <=> Enzyme N6-(lipoyl)lysine. Reaction R07618 (lpdA, JVX98_23790), as in step 6 of reaction sequence 1.

Further reactions
  Oxaloacetate => Phosphoenolpyruvate. ATP + Oxaloacetate <=> ADP + Phosphoenolpyruvate + CO2 (R00341, EC 4.1.1.49). Catalysed by phosphoenolpyruvate carboxykinase (ATP): JVX98_22305.
  Pyruvate => Oxaloacetate. ATP + Pyruvate + HCO3- <=> ADP + Orthophosphate + Oxaloacetate (R00344, EC 6.4.1.1). Catalysed by pyruvate carboxylase: pyc (JVX98_22850).

The pathway described above: Citrate cycle (TCA cycle) - Ensifer sp. PDNC004
KEGG pathway enp00020
Class: Metabolism > Carbohydrate metabolism

Modules complete in this genome
  Citrate cycle, first carbon oxidation, oxaloacetate => 2-oxoglutarate (M00010)
  Citrate cycle, second carbon oxidation, 2-oxoglutarate => oxaloacetate (M00011)
  Citrate cycle (TCA cycle, Krebs cycle) (M00009)
  Pyruvate oxidation, pyruvate => acetyl-CoA (M00307)
